Organism: Mycobacterium talmoniae. Proteins placed by automatic annotation (unreviewed entries).

Sub-pathway: 2-oxobutanoate from L-threonine
Step 1 of 1: threonine ammonia-lyase (EC 4.3.1.19). Genes: ilvA (BKN37_18180, A0A1S1NEG0)
  L-threonine = 2-oxobutanoate + NH4(+) [RHEA:22108]

Sub-pathway: L-isoleucine from 2-oxobutanoate
Step 1 of 4: acetolactate synthase (EC 2.2.1.6). Genes: BKN37_26515 (A0A1S1MLQ6), BKN37_20165 (A0A1S1N9X5), BKN37_17695 (A0A1S1NGB7), BKN37_02835 (A0A1S1NN01), BKN37_04610 (A0A1S1NNK5), BKN37_04605 (A0A1S1NNK7), BKN37_03180 (A0A1S1NPD1)
  2 pyruvate + H(+) = (2S)-2-acetolactate + CO2 [RHEA:25249]
Step 2 of 4: ketol-acid reductoisomerase (NADP(+)) (EC 1.1.1.86); ketol-acid reductoisomerase [NAD(P)(+)] (EC 1.1.1.383). Genes: ilvC (BKN37_04600, A0A1S1NRV5)
  (2R)-2,3-dihydroxy-3-methylbutanoate + NADP(+) = (2S)-2-acetolactate + NADPH + H(+) [RHEA:22068]
  (2R,3R)-2,3-dihydroxy-3-methylpentanoate + NADP(+) = (S)-2-ethyl-2-hydroxy-3-oxobutanoate + NADPH + H(+) [RHEA:13493]
Step 3 of 4: dihydroxy-acid dehydratase (EC 4.2.1.9). Genes: ilvD (BKN37_03895, A0A1S1NQU5)
  (2R)-2,3-dihydroxy-3-methylbutanoate = 3-methyl-2-oxobutanoate + H2O [RHEA:24809]
  (2R,3R)-2,3-dihydroxy-3-methylpentanoate = (S)-3-methyl-2-oxopentanoate + H2O [RHEA:27694]
Step 4 of 4: branched-chain-amino-acid transaminase (EC 2.6.1.42). Genes: BKN37_25175 (A0A1S1N2B9)
  L-leucine + 2-oxoglutarate = 4-methyl-2-oxopentanoate + L-glutamate [RHEA:18321]
  L-valine + 2-oxoglutarate = 3-methyl-2-oxobutanoate + L-glutamate [RHEA:24813]
  L-isoleucine + 2-oxoglutarate = (S)-3-methyl-2-oxopentanoate + L-glutamate [RHEA:24801]

Pathway: L-isoleucine biosynthesis (amino-acid biosynthesis) in Mycobacterium talmoniae.
